L-methionine biosynthesis via salvage pathway in Pseudaquabacterium pictum

Class: Amino-acid biosynthesis. Proteins placed by automatic annotation (unreviewed entries).

Sub-pathway: S-methyl-5-thio-alpha-D-ribose 1-phosphate from S-methyl-5'-thioadenosine (phosphorylase route)
Step 1 of 1: S-methyl-5'-thioadenosine phosphorylase (EC 2.4.2.28). Genes: mtnP_1 (AQPW35_03600, A0A480AHN6)
  S-methyl-5'-thioadenosine + phosphate = 5-(methylsulfanyl)-alpha-D-ribose 1-phosphate + adenine [RHEA:11852]

Sub-pathway: L-methionine from S-methyl-5-thio-alpha-D-ribose 1-phosphate
Step 1 of 6: S-methyl-5-thioribose-1-phosphate isomerase (EC 5.3.1.23). Genes: mtnA (AQPW35_03590, A0A480ARA6)
  5-(methylsulfanyl)-alpha-D-ribose 1-phosphate = 5-(methylsulfanyl)-D-ribulose 1-phosphate [RHEA:19989]
  5-deoxy-alpha-D-ribose 1-phosphate = 5-deoxy-D-ribulose 1-phosphate [RHEA:61296]
